Butanoate metabolism in Clostridioides difficile ERR2221225
Subsystem of AGORA2 Clostridioides difficile ERR2221225, a genome-scale metabolic model of Clostridioides difficile ERR2221225, version 2.01. It holds 17 reactions and 21 genes.

reaction | equation | compartment | EC | gene rule | PMID
4HBNOX: 4-Hydroxybutanoate:NAD+ oxidoreductase | 4-Hydroxybutanoate + NAD+ ⇌ H+ + NADH + Succinic semialdehyde | cytosol | 1.1.1.61 | ERR2221225.contigs.RAST.CDS.1757 | -
SSALxr: succinate-semialdehyde dehydrogenase (NAD), reversible | H2O + NAD+ + Succinic semialdehyde ⇌ 2 H+ + NADH + Succinate | cytosol | 1.2.1.16, 1.2.1.24 | - | -
SSALyr: succinate-semialdehyde dehydrogenase (NADP), reversible | H2O + NADP+ + Succinic semialdehyde ⇌ 2 H+ + NADPH + Succinate | cytosol | 1.2.1.16 | - | -
ACTNDH: acetoin dehydrogenase complex | (R)-Acetoin + CoA + NAD+ ⇌ Acetaldehyde + Acetyl-CoA + H+ + NADH | cytosol | 2.3.1.190 | ERR2221225.contigs.RAST.CDS.1401 and ERR2221225.contigs.RAST.CDS.1400 and ERR2221225.contigs.RAST.CDS.1402 and ERR2221225.contigs.RAST.CDS.1403 | -
ACCOAT: acetyl-CoA: 4-hydroxybutanoate CoA transferase | 4-Hydroxybutanoate + Acetyl-CoA ⇌ 4-Hydroxybutyryl-CoA + Acetate | cytosol | 2.8.3.- | ERR2221225.contigs.RAST.CDS.1758 | -
3HBCD: 3-hydroxybutyryl-CoA dehydratase | 4-Hydroxybutyryl-CoA ⇌ 3-Butenoyl-CoA + H2O | cytosol | 4.2.1.55 | ERR2221225.contigs.RAST.CDS.1760 | -
3BTCOAI: Vinylacetyl-CoA delta3-delta2-isomerase | 3-Butenoyl-CoA ⇌ crotonoyl-CoA(4-) | cytosol | 5.3.3.3 | ERR2221225.contigs.RAST.CDS.1760 | -
ACOAD1i: acyl-CoA dehydrogenase (butanoyl-CoA) | crotonoyl-CoA(4-) + H+ + NADH → Butanoyl-CoA + NAD+ | cytosol | - | ERR2221225.contigs.RAST.CDS.1267 or ERR2221225.contigs.RAST.CDS.746 or ERR2221225.contigs.RAST.CDS.1493 | -
BCOAACT: butyrate---acetoacetate CoA-transferase | Acetoacetate + Butanoyl-CoA ⇌ Acetoacetyl-CoA + Butyrate | cytosol | 2.8.3.9 | ERR2221225.contigs.RAST.CDS.3312 or ERR2221225.contigs.RAST.CDS.3313 | -
PHPB2i: acetoacetyl-CoA reductase reversible | Acetoacetyl-CoA + H+ + NADPH → (S)-3-hydroxybutanoyl-CoA(4-) + NADP+ | cytosol | - | ERR2221225.contigs.RAST.CDS.1263 | -
3HBCOAE: (S)-3-Hydroxybutanoyl-coa[c] 3-epimerase | (S)-3-hydroxybutanoyl-CoA(4-) ⇌ (R)-3-hydroxybutanoyl-CoA(4-) | cytosol | 5.1.2.3 | - | -
BUTKr: Butyrate kinase, reversible | ATP + Butyrate ⇌ ADP + Butanoyl phosphate | cytosol | 2.7.2.7 | ERR2221225.contigs.RAST.CDS.1852 or ERR2221225.contigs.RAST.CDS.1800 or ERR2221225.contigs.RAST.CDS.2166 | -
PBUTT: Phosphate butyryltransferase (EC 2.3.1.19) | Butanoyl-CoA + phosphate ⇌ Butanoyl phosphate + CoA | cytosol | 2.3.1.19 | ERR2221225.contigs.RAST.CDS.2167 or ERR2221225.contigs.RAST.CDS.1578 or ERR2221225.contigs.RAST.CDS.1851 | -
BTCOADH: Conversion of crotonoyl-CoA to butyryl-CoA by Bcd-Etf complex | crotonoyl-CoA(4-) + Oxidized ferredoxin + 2 H+ + 2 NADH ⇌ Butanoyl-CoA + Reduced ferredoxin + 2 NAD+ | cytosol | - | - | -
FDNADOX_H: Ferredoxin:NAD oxidoreductase, generating a proton motive force | Reduced ferredoxin [cytosol] + NAD+ [cytosol] ⇌ Oxidized ferredoxin [cytosol] + H+ [extracellular space] + NADH [cytosol] | several | 1.18.1.3 | - | -
BDH: (R)-3-Hydroxybutanoate:NAD+ oxidoreductase | (R)-3-hydroxybutyrate + NAD+ ⇌ Acetoacetate + H+ + NADH | cytosol | 1.1.1.30 | ERR2221225.contigs.RAST.CDS.3314 | -
HMGL: Hydroxymethylglutaryl-CoA lyase | Hydroxymethylglutaryl-CoA → Acetoacetate + Acetyl-CoA | cytosol | 4.1.3.4 | ERR2221225.contigs.RAST.CDS.1499 | -